L-methionine biosynthesis via salvage pathway in Thiolapillus brandeum

Class: Amino-acid biosynthesis. Proteins placed by automatic annotation (unreviewed entries).

Sub-pathway: L-methionine from S-methyl-5-thio-alpha-D-ribose 1-phosphate
Step 1 of 6: S-methyl-5-thioribose-1-phosphate isomerase (EC 5.3.1.23). Genes: mtnA (TBH_C2135, A0A7U6GJZ2)
  5-(methylsulfanyl)-alpha-D-ribose 1-phosphate = 5-(methylsulfanyl)-D-ribulose 1-phosphate [RHEA:19989]
  5-deoxy-alpha-D-ribose 1-phosphate = 5-deoxy-D-ribulose 1-phosphate [RHEA:61296]
